A KEGG organism pathway
Organism: Paracoccus aminophilus (Prokaryotes > Bacteria > Alphaproteobacteria > Paracoccus)
The steps and any description are KEGG's general ones. This genome's genes are matched to them by orthology.

Reaction sequence 1 (genes listed for only part of it):
(1) 5-(2-Hydroxyethyl)-4-methylthiazole => 4-Methyl-5-(2-phosphooxyethyl)thiazole. Reaction R04448. No gene is listed for this step.
(2) New starting compound: 4-Amino-5-hydroxymethyl-2-methylpyrimidine => 4-Amino-2-methyl-5-(phosphooxymethyl)pyrimidine. ATP + 4-Amino-5-hydroxymethyl-2-methylpyrimidine <=> ADP + 4-Amino-2-methyl-5-(phosphooxymethyl)pyrimidine (R03471, EC 2.7.1.49). Catalysed by hydroxymethylpyrimidine/phosphomethylpyrimidine kinase: JCM7686_0114.
(3) 4-Amino-2-methyl-5-(phosphooxymethyl)pyrimidine => 4-Amino-5-hydroxymethyl-2-methylpyrimidine diphosphate. ATP + 4-Amino-2-methyl-5-(phosphooxymethyl)pyrimidine <=> ADP + 4-Amino-5-hydroxymethyl-2-methylpyrimidine diphosphate (R04509, EC 2.7.4.7). Catalysed by hydroxymethylpyrimidine/phosphomethylpyrimidine kinase: JCM7686_0114.
(4) 4-Amino-5-hydroxymethyl-2-methylpyrimidine diphosphate + 4-Methyl-5-(2-phosphooxyethyl)thiazole => Thiamin monophosphate. 4-Amino-5-hydroxymethyl-2-methylpyrimidine diphosphate + 4-Methyl-5-(2-phosphooxyethyl)thiazole <=> Diphosphate + Thiamin monophosphate (R03223, EC 2.5.1.3). Catalysed by thiamine-phosphate pyrophosphorylase: JCM7686_1894, JCM7686_0110.

Further reactions:
  1-Deoxy-D-xylulose 5-phosphate + Iminoglycine + Thiocarboxy-[sulfur-carrier protein] => 2-[(2R,5Z)-2-Carboxy-4-methylthiazol-5(2H)-ylidene]ethyl phosphate. 1-Deoxy-D-xylulose 5-phosphate + Iminoglycine + Thiocarboxy-[sulfur-carrier protein] <=> 2-[(2R,5Z)-2-Carboxy-4-methylthiazol-5(2H)-ylidene]ethyl phosphate + Sulfur-carrier protein + 2 H2O (R10247, EC 2.8.1.10). Catalysed by thiazole synthase: JCM7686_0111.
  4-Amino-5-hydroxymethyl-2-methylpyrimidine diphosphate + 2-(2-Carboxy-4-methylthiazol-5-yl)ethyl phosphate => Thiamin monophosphate. 4-Amino-5-hydroxymethyl-2-methylpyrimidine diphosphate + 2-(2-Carboxy-4-methylthiazol-5-yl)ethyl phosphate <=> Thiamin monophosphate + Diphosphate + CO2 (R10712, EC 2.5.1.3). Catalysed by thiamine-phosphate pyrophosphorylase: JCM7686_1894, JCM7686_0110.
  Glycine => Iminoglycine. Glycine + Oxygen <=> Iminoglycine + Hydrogen peroxide (R07463, EC 1.4.3.19). Catalysed by glycine oxidase: JCM7686_0113, JCM7686_3055.
  Thiamin monophosphate => Thiamine. Thiamin monophosphate + H2O <=> Thiamine + Orthophosphate (R02135, EC 3.1.3.1). Catalysed by alkaline phosphatase: JCM7686_3361.
  Thiamine => Thiamin diphosphate. ATP + Thiamine <=> AMP + Thiamin diphosphate (R00619, EC 2.7.6.2). Catalysed by thiamine pyrophosphokinase: JCM7686_2530.
  Thiamin diphosphate => Thiamin triphosphate. Thiamin diphosphate + ADP <=> Thiamin triphosphate + AMP (R11319, EC 2.7.4.3). Catalysed by adenylate kinase: JCM7686_3187.
  Thiamine => 4-Amino-5-hydroxymethyl-2-methylpyrimidine + 5-(2-Hydroxyethyl)-4-methylthiazole. Thiamine + H2O <=> 4-Amino-5-hydroxymethyl-2-methylpyrimidine + 5-(2-Hydroxyethyl)-4-methylthiazole + H+ (R02133, EC 3.5.99.2). Catalysed by thiaminase (transcriptional activator TenA): JCM7686_0107.
  4-Amino-5-aminomethyl-2-methylpyrimidine => 4-Amino-5-hydroxymethyl-2-methylpyrimidine. 4-Amino-5-aminomethyl-2-methylpyrimidine + H2O <=> 4-Amino-5-hydroxymethyl-2-methylpyrimidine + Ammonia (R09993, EC 3.5.99.2). Catalysed by thiaminase (transcriptional activator TenA): JCM7686_0107.
  D-Glyceraldehyde 3-phosphate + Pyruvate => 1-Deoxy-D-xylulose 5-phosphate. Pyruvate + D-Glyceraldehyde 3-phosphate <=> 1-Deoxy-D-xylulose 5-phosphate + CO2 (R05636, EC 2.2.1.7). Catalysed by 1-deoxy-D-xylulose-5-phosphate synthase: JCM7686_0229.
  [Enzyme]-cysteine + L-Cysteine => [Enzyme]-S-sulfanylcysteine. [Enzyme]-cysteine + L-Cysteine <=> [Enzyme]-S-sulfanylcysteine + L-Alanine (R07460, EC 2.8.1.7). Catalysed by cysteine desulfurase: JCM7686_2036.

The pathway described above: Thiamine metabolism - Paracoccus aminophilus
KEGG pathway pami00730
Class: Metabolism > Metabolism of cofactors and vitamins
